A KEGG organism pathway
Organism: Acinetobacter schindleri (Prokaryotes > Bacteria > other Gammaproteobacteria > Acinetobacter)
Derived from the reference map by orthology, which does not show that the pathway is active here.

[Reaction sequence 1]
1. D-Glucose 1-phosphate => dTDP-glucose. dTTP + D-Glucose 1-phosphate <=> Diphosphate + dTDP-glucose (R02328, EC 2.7.7.24). Catalysed by glucose-1-phosphate thymidylyltransferase: rmlA (AsACE_CH02802).
2. dTDP-glucose => dTDP-4-oxo-6-deoxy-D-glucose. dTDP-glucose <=> dTDP-4-oxo-6-deoxy-D-glucose + H2O (R06513, EC 4.2.1.46). Catalysed by dTDP-glucose 4,6-dehydratase: rfbB (AsACE_CH02804).
3. dTDP-4-oxo-6-deoxy-D-glucose <=> dTDP-4-dehydro-beta-L-rhamnose (R06514, EC 5.1.3.13). Catalysed by dTDP-4-dehydrorhamnose 3,5-epimerase: rfbC (AsACE_CH02801).
4. dTDP-4-dehydro-beta-L-rhamnose => dTDP-L-rhamnose. dTDP-L-rhamnose + NADP+ <=> dTDP-4-dehydro-beta-L-rhamnose + NADPH + H+ (R02777, EC 1.1.1.133). Catalysed by dTDP-4-dehydrorhamnose reductase: rfbD (AsACE_CH02803).

[Further reactions]
- dTDP-6-deoxy-beta-L-talose <=> dTDP-L-rhamnose (R10279, EC 5.1.3.25). Catalysed by dTDP-L-rhamnose 4-epimerase: AsACE_CH02793.

[Compounds on the reference map, across all species]
D-Glucose 1-phosphate; dTDP-4-dehydro-beta-L-rhamnose; dTDP-glucose; dTDP-6-deoxy-beta-L-talose; dTDP-L-rhamnose; dTDP-4-amino-4,6-dideoxy-D-glucose; dTDP-D-glucuronate; dTDP-3,4-dioxo-2,6-dideoxy-D-glucose; dTDP-D-fucose; dTDP-4-dimethylamino-4,6-dideoxy-5-C-methyl-D-allose; dTDP-4-oxo-5-C-methyl-L-rhamnose; dTDP-4-amino-4,6-dideoxy-5-C-methyl-D-allose; dTDP-4-oxo-6-deoxy-D-glucose; dTDP-3-oxo-6-deoxy-D-glucose; dTDP-3-oxo-4,6-dideoxy-D-glucose; dTDP-3-amino-3,4,6-trideoxy-D-glucose; dTDP-D-desosamine; dTDP-6-deoxy-D-allose; dTDP-3-methyl-4-oxo-2,6-dideoxy-L-allose; dTDP-L-mycarose; Maltol; dTDP-L-megosamine; dTDP-L-olivose; dTDP-L-oleandrose; dTDP-4-oxo-2,6-dideoxy-D-glucose; dTDP-3-amino-3,6-dideoxy-D-glucose; dTDP-4-oxo-6-deoxy-D-allose; dTDP-4-oxo-2,6-dideoxy-L-mannose; dTDP-4-oxo-2,6-dideoxy-D-allose; dTDP-D-mycaminose; dTDP-3-amino-2,3,6-trideoxy-4-keto-D-glucose; dTDP-5-dimethyl-L-lyxose; dTDP-3-oxo-2,6-dideoxy-D-glucose; dTDP-2,6-dideoxy-D-kanosamine; dTDP-D-angolosamine; dTDP-4-oxo-2,3,6-trideoxy-D-glucose; dTDP-4-amino-2,3,4,6-tetradeoxy-D-glucose; dTDP-D-forosamine; dTDP-3-methyl-4-oxo-2,6-dideoxy-D-glucose; dTDP-3-amino-3,6-dideoxy-alpha-D-galactopyranose; dTDP-3-dimethylamino-3,6-dideoxy-alpha-D-galactopyranose; dTDP-3-dehydro-6-deoxy-alpha-D-galactopyranose; dTDP-3-acetamido-3,6-dideoxy-alpha-D-galactopyranose; dTDP-alpha-D-fucofuranose; dTDP-3-O-methyl-4-oxo-2,6-dideoxy-L-mannose; dTDP-3-N,N-dimethylamino-2,3,6-trideoxy-4-keto-D-glucose; dTDP-3-N,N-dimethylamino-4-oxo-2,3,6-trideoxy-L-allose; dTDP-4-hydroxyamino-4,6-dideoxy-alpha-D-glucose; dTDP-4-deoxy-4-thio-alpha-D-digitoxose; dTDP-3-O-methyl-beta-L-rhamnose; dTDP-4-oxo-alpha-D-xylose; dTDP-4-oxo-2-deoxy-alpha-D-pentos-2-ene; dTDP-4-oxo-2-deoxy-beta-L-xylose; dTDP-4-amino-2,4-dideoxy-beta-L-xylose; dTDP-4-methylamino-2,4-dideoxy-beta-L-xylose; dTDP-4-ethylamino-3-O-methyl-2,4-dideoxy-L-threo-pentopyranose; dTDP-3-methyl-4-oxo-alpha-D-ribopyranose; dTDP-madurosamine

Name of this pathway: Polyketide sugar unit biosynthesis - Acinetobacter schindleri
KEGG pathway asj00523
Class: Metabolism > Metabolism of terpenoids and polyketides

[Modules complete in this genome]
- dTDP-L-Rha biosynthesis, Glc-1P => dTDP-L-Rha (M00793)

[Related pathways]
- Novobiocin biosynthesis; Amino sugar and nucleotide sugar metabolism; Streptomycin biosynthesis
